EMBL GEMs Salegentibacter salegens ACAM 48: Tyrosine, Tryptophan, and Phenylalanine Metabolism
Organism: Salegentibacter salegens ACAM 48
19 reactions and 19 genes.
The model file names no subsystems; reactions are grouped by the subsystem or pathway that their identifiers have in BiGG, VMH, KEGG or MetaCyc, so a group may be only a fragment of its pathway.

- D-Erythrose 4-phosphate + H2O + Phosphoenolpyruvate => 2-Dehydro-3-deoxy-D-arabino-heptonate 7-phosphate + Phosphate in the cytosol. 3-deoxy-D-arabino-heptulosonate 7-phosphate synthetase (EC 2.5.1.54), encoded by WP_079733853.1.
- 2-Dehydro-3-deoxy-D-arabino-heptonate 7-phosphate => 3-Dehydroquinate + Phosphate in the cytosol. 3-dehydroquinate synthase (EC 4.2.3.4), encoded by WP_079734657.1 or WP_079735099.1.
- 3-Dehydroquinate => 3-Dehydroshikimate + H2O in the cytosol. 3-dehydroquinate dehydratase, irreversible (EC 4.2.1.10), encoded by WP_079734304.1.
- 3-Dehydroshikimate + H+ + NADPH <=> NADP+ + Shikimate in the cytosol. Shikimate dehydrogenase (EC 1.1.1.282), encoded by WP_079734561.1.
- ATP + Shikimate => ADP + H+ + Shikimate 5-phosphate in the cytosol. Shikimate kinase (EC 2.7.1.71), encoded by WP_079734657.1.
- Phosphoenolpyruvate + Shikimate 5-phosphate <=> 5-O-(1-Carboxyvinyl)-3-phosphoshikimate + Phosphate in the cytosol. 3-phosphoshikimate 1-carboxyvinyltransferase (EC 2.5.1.19), encoded by WP_079733859.1.
- 5-O-(1-Carboxyvinyl)-3-phosphoshikimate => Chorismate + Phosphate in the cytosol. Chorismate synthase (EC 4.2.3.5), encoded by WP_079734108.1.
- Chorismate + L-Glutamine => Anthranilate + L-Glutamate + H+ + Pyruvate in the cytosol. Anthranilate synthase (EC 4.1.3.27), encoded by WP_079736363.1 or WP_079736662.1 or (WP_079736362.1 and WP_079736363.1).
- Anthranilate + 5-Phospho-alpha-D-ribose 1-diphosphate => Diphosphate + N-(5-Phospho-D-ribosyl)anthranilate in the cytosol. Anthranilate phosphoribosyltransferase (EC 2.4.2.18), encoded by WP_079736363.1 or WP_079736662.1.
- N-(5-Phospho-D-ribosyl)anthranilate => 1-(2-Carboxyphenylamino)-1-deoxy-D-ribulose 5-phosphate in the cytosol. Phosphoribosylanthranilate isomerase (irreversible) (EC 5.3.1.24), encoded by WP_079736360.1.
- 1-(2-Carboxyphenylamino)-1-deoxy-D-ribulose 5-phosphate + H+ => C'-(3-Indolyl)-glycerol 3-phosphate + CO2 + H2O in the cytosol. Indole-3-glycerol-phosphate synthase (EC 4.1.1.48), encoded by WP_079736360.1 or WP_079736361.1.
- C'-(3-Indolyl)-glycerol 3-phosphate + L-Serine => Glyceraldehyde 3-phosphate + H2O + L-Tryptophan in the cytosol. Tryptophan synthase (indoleglycerol phosphate) (EC 4.2.1.20), encoded by WP_079736358.1.
- C'-(3-Indolyl)-glycerol 3-phosphate => Glyceraldehyde 3-phosphate + Indole in the cytosol. Tryptophan synthase (indoleglycerol phosphate) (EC 4.2.1.20), encoded by WP_079736358.1.
- Indole + L-Serine => H2O + L-Tryptophan in the cytosol. Tryptophan synthase (indole) (EC 4.2.1.20), encoded by WP_079736359.1.
- 2-Oxoglutarate + L-Phenylalanine <=> L-Glutamate + Phenylpyruvate in the cytosol. Phenylalanine transaminase (EC 2.6.1.9), encoded by WP_079733851.1 or WP_079734843.1 or WP_079736584.1.
- 2-Oxoglutarate + L-Tyrosine <=> 3-(4-Hydroxyphenyl)pyruvate + L-Glutamate in the cytosol. Tyrosine transaminase (EC 2.6.1.1, 2.6.1.5, 2.6.1.57), encoded by WP_079733851.1 or WP_079734843.1 or WP_079736584.1.
- Chorismate => Prephenate in the cytosol. Chorismate mutase (EC 5.4.99.5), encoded by WP_079733850.1 or WP_079733853.1.
- NAD+ + Prephenate => 3-(4-Hydroxyphenyl)pyruvate + CO2 + NADH in the cytosol. Prephenate dehydrogenase (EC 1.3.1.12), encoded by WP_079733852.1.
- H+ + Prephenate => CO2 + H2O + Phenylpyruvate in the cytosol. Prephenate dehydratase (EC 4.2.1.91), encoded by WP_079733850.1.